# RNA processing > mRNA silencing

Organism: Utricularia gibba
Source: MapMan bin assignment (PLAZA 5.0)

RNA processing > mRNA silencing > transacting siRNA pathway (3):
unitig_0.g1244, unitig_21.g20309, unitig_46.g18389

RNA processing > mRNA silencing > miRNA pathway (15):
unitig_0.g1293 unitig_0.g1397 unitig_0.g2222 unitig_22.g5188 unitig_26.g9137 unitig_26.g9149 unitig_27.g25020 unitig_37.g12895 unitig_52.g17494 unitig_699.g19168 unitig_736.g22471 unitig_744.g24372 unitig_747.g21221 unitig_749.g14048 unitig_749.g14207

RNA processing > mRNA silencing > miRNA/siRNA methyltransferase (HEN1) (1):
- unitig_0.g923

Identifier: 16.9
Parent bin: RNA processing
Child terms with annotated genes: RNA processing > mRNA silencing > transacting siRNA pathway (3); RNA processing > mRNA silencing > miRNA pathway (15); RNA processing > mRNA silencing > miRNA/siRNA methyltransferase (HEN1) (1)
